A KEGG organism pathway
Organism: Parapusillimonas sp. JC17 (Prokaryotes > Bacteria > Betaproteobacteria > Parapusillimonas)
Projected from a reference pathway through KEGG orthologs, so not all of it need apply to this organism.
Only part of this genome's gene assignments is listed here.

[Reactions]
- Malonyl-[acp] methyl ester => 3-Ketoglutaryl-[acp] methyl ester. Malonyl-[acp] methyl ester + Malonyl-[acyl-carrier protein] <=> 3-Ketoglutaryl-[acp] methyl ester + CO2 + Acyl-carrier protein (R10115, EC 2.3.1.179). Catalysed by 3-oxoacyl-[acyl-carrier-protein] synthase II: fabF (ACSBPU_14545).
- Enoylglutaryl-[acp] methyl ester => Glutaryl-[acp] methyl ester. Enoylglutaryl-[acp] methyl ester + NADPH + H+ <=> Glutaryl-[acp] methyl ester + NADP+ (R10118, EC 1.3.1.10). Catalysed by enoyl-[acyl-carrier protein] reductase I: fabI (ACSBPU_04210).
- Glutaryl-[acp] methyl ester => 3-Ketopimeloyl-[acp] methyl ester. Glutaryl-[acp] methyl ester + Malonyl-[acyl-carrier protein] <=> 3-Ketopimeloyl-[acp] methyl ester + CO2 + Acyl-carrier protein (R10119, EC 2.3.1.179). Catalysed by 3-oxoacyl-[acyl-carrier-protein] synthase II: fabF.
- Enoylpimeloyl-[acp] methyl ester => Pimeloyl-[acyl-carrier protein] methyl ester. Enoylpimeloyl-[acp] methyl ester + NADPH + H+ <=> Pimeloyl-[acyl-carrier protein] methyl ester + NADP+ (R10122, EC 1.3.1.10). Catalysed by enoyl-[acyl-carrier protein] reductase I: fabI.

This pathway is Biotin metabolism - Parapusillimonas sp. JC17.
KEGG pathway pajc00780
Class: Metabolism > Metabolism of cofactors and vitamins
